Gluconeogenesis in Wielerella bovis 08LB461

Genome GCF_022354425.1 (Betaproteobacteria); 3 of 6 orthologous groups present.

- PpsA, Phosphoenolpyruvate synthase/pyruvate phosphate dikinase (COG0574; EC 2.7.9.1;EC 2.7.9.2): MIS33_RS03780 (WP_249447362.1, 800 aa)
  pyruvate + phosphate + ATP = phosphoenolpyruvate + AMP + diphosphate + H(+); pyruvate + ATP + H2O = phosphoenolpyruvate + AMP + phosphate + 2 H(+)
- Fbp, Fructose-1,6-bisphosphatase (COG0158; EC 3.1.3.11): MIS33_RS09175 (WP_249446587.1, 323 aa)
  beta-D-fructose 1,6-bisphosphate + H2O = beta-D-fructose 6-phosphate + phosphate
- SuhB, Archaeal fructose-1,6-bisphosphatase (COG0483; EC 3.1.3.11): MIS33_RS06545 (WP_249446181.1, 264 aa), MIS33_RS07215 (WP_249441986.1, 265 aa)
  beta-D-fructose 1,6-bisphosphate + H2O = beta-D-fructose 6-phosphate + phosphate
Not found in this genome: PckA (COG1866), PckG (COG1274), FbpC (COG3855)
